2153354.10 (emmamglass/ProbioticsAndWomensHealth): Streptomycin biosynthesis
Organism: Klebsiella huaxiensis
6 reactions and 32 genes.
The model file names no subsystems; reactions are grouped by the subsystem or pathway that their identifiers have in BiGG, VMH, KEGG or MetaCyc, so a group may be only a fragment of its pathway.
Identifiers like jag:GJA_2998 are KEGG genes, often of other species, which seem to stand in for this genome's matching genes.

1. Hexokinase, EC 2.7.1.1, 2.7.1.2
   D-Glucose + ATP ⇌ D-glucose-6-phosphate + ADP + H+  (cytosol)
   Genes: jag:GJA_2998 or klw:DA718_08075 or myl:C3E77_01360 or aon:DEH84_11885 or bce:BC0441 or mfla:GO485_10425 or caba:SBC2_11180 or pmo:Pmob_0855 or rdp:RD2015_3675 or toc:Toce_1809 or ppul:RO07_14750 or jal:BZG29_12375 or plw:D5F53_09795 or pbh:AAW51_3022 or rjg:CCGE525_24525 or bcoh:BC6307_10380 or miu:ABE85_02535 or mnr:ACZ75_24340

2. ATP:streptomycin 6-phosphotransferase, EC 2.7.1.72
   Streptomycin + ATP ⇌ Streptomycin 6-phosphate + ADP + H+  (cytosol)
   Genes: esl:O3K_00460 or klw:DA718_16910

3. Myo-Inositol-1(Or 4)-Monophosphatase, EC 3.1.3.25
   Inositol 3-phosphate + H2O → Phosphate + L-Inositol  (cytosol)
   Genes: klw:DA718_20325 or klw:DA718_27390 or klw:DA718_07415

4. myo-Inositol:NAD+ 2-oxidoreductase, EC 1.1.1.18
   NAD + L-Inositol ⇌ 2-Inosose + NADH + H+  (cytosol)
   Genes: phy:AJ81_08215 or klw:DA718_20985 or klw:DA718_09995 or klw:DA718_25670 or mas:Mahau_1215

5. Dttp:Alpha-D-Glucose-1-Phosphate Thymidylyltransferase, EC 2.7.7.24
   Glucose-1-phosphate + TTP ⇌ PPi + dTDPglucose  (cytosol)
   Genes: klw:DA718_28405

6. Dtdp-Glucose 4,6-Dehydratase, EC 4.2.1.46
   dTDPglucose → dTDP-4-oxo-6-deoxy-D-glucose + H2O  (cytosol)
   Genes: klw:DA718_28410 or srub:C2R22_13505 or hma:rrnAC2178

Genes: jag:GJA_2998, klw:DA718_08075, myl:C3E77_01360, aon:DEH84_11885, bce:BC0441, mfla:GO485_10425, caba:SBC2_11180, pmo:Pmob_0855, rdp:RD2015_3675, toc:Toce_1809, ppul:RO07_14750, jal:BZG29_12375, plw:D5F53_09795, pbh:AAW51_3022, rjg:CCGE525_24525, bcoh:BC6307_10380, miu:ABE85_02535, mnr:ACZ75_24340, esl:O3K_00460, klw:DA718_16910, klw:DA718_20325, klw:DA718_27390, klw:DA718_07415, phy:AJ81_08215, klw:DA718_20985, klw:DA718_09995, klw:DA718_25670, mas:Mahau_1215, klw:DA718_28410, srub:C2R22_13505, hma:rrnAC2178, klw:DA718_28405